Glycine biosynthesis in Rariglobus hedericola

Class: Amino-acid biosynthesis. Proteins placed by automatic annotation (unreviewed entries).

Sub-pathway: glycine from L-serine
Step 1 of 1: glycine hydroxymethyltransferase (EC 2.1.2.1). Genes: glyA (FPL22_17095, A0A556QEN6)
  (6R)-5,10-methylene-5,6,7,8-tetrahydrofolate + glycine + H2O = (6S)-5,6,7,8-tetrahydrofolate + L-serine [RHEA:15481]
